A KEGG organism pathway
Organism: Entomomonas moraniae (Prokaryotes > Bacteria > other Gammaproteobacteria > Entomomonas)
Genes are placed on KEGG's reference pathway by orthology. The organism may not use every step.

[Reactions]
L-Glutamate => L-Glutamyl 5-phosphate. ATP + L-Glutamate <=> ADP + L-Glutamyl 5-phosphate (R00239, EC 2.7.2.11). Catalysed by glutamate 5-kinase: DM558_11560.
L-Glutamyl 5-phosphate => L-Glutamate 5-semialdehyde. L-Glutamate 5-semialdehyde + Orthophosphate + NADP+ <=> L-Glutamyl 5-phosphate + NADPH + H+ (R03313, EC 1.2.1.41). Catalysed by glutamate-5-semialdehyde dehydrogenase: DM558_10965.

The pathway described above: Carbapenem biosynthesis - Entomomonas moraniae
KEGG pathway emo00332
Class: Metabolism > Biosynthesis of other secondary metabolites
